# Efferocytosis - Agrilus planipennis (emerald ash borer)
KEGG pathway apln04148
Organism: Agrilus planipennis (emerald ash borer) (Eukaryotes > Animals > Insects > Coleoptera)
Projected from a reference pathway through KEGG orthologs, so not all of it need apply to this organism.
Class: Cellular Processes > Transport and catabolism

## Interactions and regulation (reference wiring, genes placed by orthology)
- 108744053 [ANO3] group (108744053 [ANO3], 112903932 [ANO4], 108741975 [ANO4], 108743167 [ANO5]) changes state to Phosphatidylserine.
- 108734406 [XKR4_6_7]/108738774 [XKR4_6_7] changes state to Phosphatidylserine.
- ATP8A binds CDC50.
- ATP8A changes state to Phosphatidylserine.
- 108741167 [CALR] binds LRP1.
- LRP1 binds ced-6.
- ced-6 activates Mtl group (Mtl, 108737091 [RAC1], 108741923 [RAC1], 108742184 [RAC1]).
- 108735990 [MEGF10_11] binds ced-6.
- hop phosphorylates rl.
- rl activates slbo.
- Dsor1 phosphorylates rl.
- rl indirectly induces expression of SERCA.
- SERCA indirectly inhibits 108735342 [CAMK2].
- 108735342 [CAMK2] phosphorylates 108737316 [P38].
- 108737316 [P38] phosphorylates MAPk-Ak2.
- Crk activates 108738599 [DOCK1] by binding.
- 108738599 [DOCK1] activates Mtl group.
- Ced-12 binds 108738599 [DOCK1].
- Rab5 binds Vps8 group (Vps8, Vps11, Vps16A, dor, car).
- S-Adenosyl-L-methionine activates 108733363 [DNMT3].
- 108733363 [DNMT3] indirectly inhibits Mkp3.
- Mkp3 inhibits rl.
- NAD+ activates Sirt1.
- Sirt1 activates exd.
- Vps11 group (Vps11, Vps16A, dor, car, lt, 108743122 [VPS39], 112905913 [VPS39]) binds Rab7.

## Genes
- 108742126: caspase-1-like [K04397; EC 3.4.22.60]
- Drice (108733855): caspase-1 isoform X1 [K04397; EC 3.4.22.60]
- 108745179: sphingosine kinase 2 isoform X2 [K04718; EC 2.7.1.91]
- iPLA2-VIA (108735382): 85/88 kDa calcium-independent phospholipase A2 [K16343; EC 3.1.1.4]
- 112904002: ADAM 17-like protease [K06059; EC 3.4.24.86]
- 108738958: ADAM 17-like protease isoform X1 [K06059; EC 3.4.24.86]
- 108734318: disintegrin and metalloproteinase domain-containing protein 10 [K06704; EC 3.4.24.81]
- kuz (108734964): disintegrin and metalloproteinase domain-containing protein 10 isoform X1 [K06704; EC 3.4.24.81]
- 108740955: protein similar [K08268]
- 112903888: hypoxia-inducible factor 1-alpha-like [K08268]
- tgo (108740910): aryl hydrocarbon receptor nuclear translocator homolog [K09097]
- hop (108742563): tyrosine-protein kinase hopscotch [K04447; EC 2.7.10.2]
- rl (108744488): mitogen-activated protein kinase 1 [K04371; EC 2.7.11.24]
- slbo (108738308): CCAAT/enhancer-binding protein [K10048]
- usp (108737423): retinoic acid receptor RXR-alpha-B isoform X1 [K08524]
- Dsor1 (108735268): dual specificity mitogen-activated protein kinase kinase dSOR1 [K04368; EC 2.7.12.2]
- 108733363: DNA (cytosine-5)-methyltransferase 3A [K17398; EC 2.1.1.37]
- CrebB (108738827): cyclic AMP-responsive element-binding protein 1 isoform X1 [K05870]
- SERCA (108741732): calcium-transporting ATPase sarcoplasmic/endoplasmic reticulum type isoform X1 [K05853; EC 7.2.2.10]
- 108735342: calcium/calmodulin-dependent protein kinase type II alpha chain [K04515; EC 2.7.11.17]
- 108737316: mitogen-activated protein kinase p38b isoform X1 [K04441; EC 2.7.11.24]
- MAPk-Ak2 (108733793): MAP kinase-activated protein kinase 2 [K04443; EC 2.7.11.1]
- Mkp3 (108744412): dual specificity protein phosphatase Mpk3 [K04459; EC 3.1.3.16, 3.1.3.48]
- 108744053: anoctamin-3-like [K19498]
- 112903932: anoctamin-4-like [K19499]
- 108741975: anoctamin-4 [K19499]
- 108743167: anoctamin-5-like isoform X1 [K19480]
- 108734406: XK-related protein 6 [K26811]
- 108738774: XK-related protein 6 [K26811]
- ATP8A (108741343): probable phospholipid-transporting ATPase IA isoform X1 [K14802; EC 7.6.2.1]
- CDC50 (108734174): cell cycle control protein 50A [K26935]
- Fak (108734385): focal adhesion kinase 1 isoform X1 [K05725; EC 2.7.10.2]
- Crk (108739298): adapter molecule Crk [K04438]
- Ced-12 (108742237): engulfment and cell motility protein 1 [K12366]
- 108738599: dedicator of cytokinesis protein 1 [K13708]
- 108737091: ras-related protein Rac1 [K04392]
- Mtl (108737511): ras-related C3 botulinum toxin substrate 1 isoform X1 [K04392]
- 108741923: rho-related protein racC-like [K04392]
- 108742184: ras-like GTP-binding protein RhoL isoform X1 [K04392]
- 108741167: calreticulin [K08057]
- LRP1 (108738263): prolow-density lipoprotein receptor-related protein 1 [K04550]
- 108735990: protein draper [K24068]
- ced-6 (108740902): PTB domain-containing adapter protein ced-6 [K23285]
- Rab5 (108742540): ras-related protein Rab-5B [K07888]
- Vps8 (108732461): vacuolar protein sorting-associated protein 8 homolog [K20178]
- Vps11 (108744113): vacuolar protein sorting-associated protein 11 homolog [K20179]
- Vps16A (108744050): vacuolar protein sorting-associated protein 16 homolog [K20180]
- dor (108732640): vacuolar protein sorting-associated protein 18 homolog isoform X1 [K20181]
- car (108743326): vacuolar protein sorting-associated protein 33A [K20182]
- Rab14 (108741163): ras-related protein Rab-14 [K07881]
- 108743122: vam6/Vps39-like protein [K20183]
- 112905913: vam6/Vps39-like protein isoform X1 [K20183]
- lt (108735798): vacuolar protein sorting-associated protein 41 homolog [K20184]
- Rab7 (108744938): ras-related protein Rab-7a [K07897; EC 3.6.5.2]
- arg (108738171): arginase, hepatic [K01476; EC 3.5.3.1]
- 108740472: ornithine decarboxylase 1 [K01581; EC 4.1.1.17]
- whd (108738318): carnitine O-palmitoyltransferase 1, liver isoform isoform X1 [K08765; EC 2.3.1.21]
- 108734322: cytochrome b-c1 complex subunit Rieske, mitochondrial-like [K00411; EC 7.1.1.8]
- 108734329: cytochrome b-c1 complex subunit Rieske, mitochondrial-like [K00411; EC 7.1.1.8]
- Sirt1 (108734007): NAD-dependent histone deacetylase sirtuin-1 [K11411; EC 2.3.1.286]
- exd (108739009): homeobox protein extradenticle isoform X1 [K09355]
- 112906202: gastric triacylglycerol lipase-like [K01052; EC 3.1.1.13]
- 108733096: lipase 3-like [K01052; EC 3.1.1.13]
- 112904735: lysosomal acid lipase/cholesteryl ester hydrolase-like [K01052; EC 3.1.1.13]
- 112904856: lipase 3-like [K01052; EC 3.1.1.13]
- 108733099: lipase 3-like [K01052; EC 3.1.1.13]
- 108733143: lipase 3-like [K01052; EC 3.1.1.13]
- 108736551: group XV phospholipase A2 isoform X1 [K06129; EC 3.1.1.5]
- Glut1 (108742100): glucose transporter type 1 isoform X1 [K07299]
- 108742204: solute carrier family 2, facilitated glucose transporter member 1 isoform X1 [K07299]
- 108732945: tyrosine-protein phosphatase non-receptor type 11 [K07293; EC 3.1.3.48]
